Gluconeogenesis in Cytospora leucostoma

Class: Carbohydrate biosynthesis. Proteins placed by automatic annotation (unreviewed entries).

Member: triose-phosphate isomerase (EC 5.3.1.1). Genes: VPNG_06610 (A0A423WUF4), VPNG_00625 (A0A423XM80)
  D-glyceraldehyde 3-phosphate = dihydroxyacetone phosphate [RHEA:18585]
Member: phosphoenolpyruvate carboxykinase (ATP) (EC 4.1.1.49). Genes: VPNG_04401 (A0A423XBR8)
  oxaloacetate + ATP = phosphoenolpyruvate + ADP + CO2 [RHEA:18617]
Member: pyruvate carboxylase (EC 6.4.1.1). Genes: VPNG_07543 (A0A423WS54)
  hydrogencarbonate + pyruvate + ATP = oxaloacetate + ADP + phosphate + H(+) [RHEA:20844]
